Organism: Saccharomyces cerevisiae S288C

Components:
1. MCH1 (Probable transporter MCH1, UniProt Q07376)
2. SFG1 (Superficial pseudohyphal growth protein 1, UniProt Q12507)

Evidence: machine learning method evidence used in automatic assertion (ECO:0008004)

Complex: Predicted complex MCH1-SFG1
Complex Portal accession: CPX-27102